MapMan bin: Amino acid metabolism > degradation > branched-chain amino acid > leucine > methylcrotonoyl-CoA carboxylase complex
Species: Galdieria sulphuraria
Database: MapMan bin assignment (Mercator4 X4, Ensembl Plants 39)
Identifier: 4.2.7.5.1
Parent bin: Amino acid metabolism > degradation > branched-chain amino acid > leucine
Child terms with annotated genes: Amino acid metabolism > degradation > branched-chain amino acid > leucine > methylcrotonoyl-CoA carboxylase complex > alpha subunit (1); Amino acid metabolism > degradation > branched-chain amino acid > leucine > methylcrotonoyl-CoA carboxylase complex > beta subunit (2)

Amino acid metabolism > degradation > branched-chain amino acid > leucine > methylcrotonoyl-CoA carboxylase complex > alpha subunit (1):
- Gasu_24810 (3-methylcrotonoyl-CoA carboxylase alpha subunit)

Amino acid metabolism > degradation > branched-chain amino acid > leucine > methylcrotonoyl-CoA carboxylase complex > beta subunit (2):
Gasu_53890, Gasu_53470
